Glycerol degradation via glycerol kinase pathway in Urocitellus parryii

Class: Polyol metabolism. Proteins placed by automatic annotation (unreviewed entries).

Sub-pathway: sn-glycerol 3-phosphate from glycerol
Step 1 of 1: glycerol kinase (EC 2.7.1.30). Genes: GK5 (A0A8D2HDK1)
  glycerol + ATP = sn-glycerol 3-phosphate + ADP + H(+) [RHEA:21644]

Not placed at a step:
Other members. Genes: GK2 (A0A8D2HB21), Gk (A0A8D2HFI4)
